Cell wall biosynthesis in Morganella morganii FDAARGOS 172
Subsystem of AGORA2 Morganella morganii FDAARGOS 172, a genome-scale metabolic model of Morganella morganii FDAARGOS 172, version 2.01. It holds 34 reactions and 23 genes.
Reactions are grouped by the subsystem they have in other AGORA2 strains.

1. Ethanolamine ammonia-lyase, EC 4.3.1.7
   Ethanolamine => Acetaldehyde + Ammonium  (cytoplasm)
   Genes: Morganella_morganii_FDAARGOS_172__.RAST.CDS.68 or Morganella_morganii_FDAARGOS_172__.RAST.CDS.69

2. glucosamine-1-phosphate N-acetyltransferase, EC 2.3.1.157
   Acetyl-CoA + D-Glucosamine 1-phosphate => N-Acetyl-D-glucosamine 1-phosphate + CoA + H+  (cytoplasm)
   Genes: Morganella_morganii_FDAARGOS_172__.RAST.CDS.3295 and Morganella_morganii_FDAARGOS_172__.RAST.CDS.3295

3. glutamine synthetase (uaaAgld), EC 6.3.1.2
   ATP + Ammonium + Undecaprenyl-diphospho-N-acetylmuramoyl-(N-acetylglucosamine)-L-alanyl-D-glutamyl-L-lysyl-D-alanyl-D-alanine => ADP + H+ + phosphate + Undecaprenyl-diphospho-N-acetylmuramoyl-(N-acetylglucosamine)-L-alanyl-D-glutaminyl-L-lysyl-D-alanyl-D-alanine  (cytoplasm)
   Genes: Morganella_morganii_FDAARGOS_172__.RAST.CDS.3453

4. Hexadecanoyl(palmitoyl)-glycerol-3-phosphate O-acyltransferase
   Glycerol 3-phosphate + fa6coa,Iso-C16:0 CoA Isohexadecanoyl-CoA <=> 1-hexadecanoyl-sn-glycerol 3-phosphate + CoA  (cytoplasm)
   Genes: Morganella_morganii_FDAARGOS_172__.RAST.CDS.3582 or (Morganella_morganii_FDAARGOS_172__.RAST.CDS.1994 and Morganella_morganii_FDAARGOS_172__.RAST.CDS.2545)

5. phosphoglucosamine mutase, EC 5.4.2.10
   D-Glucosamine 1-phosphate <=> D-Glucosamine 6-phosphate  (cytoplasm)
   Genes: Morganella_morganii_FDAARGOS_172__.RAST.CDS.1109 or Morganella_morganii_FDAARGOS_172__.RAST.CDS.3000

6. Stearoyl-glycerol-3-phosphate O-acyltransferase
   Glycerol 3-phosphate + Stearoyl-CoA (n-C18:0CoA) => 1-octadecanoyl-sn-glycerol 3-phosphate + CoA  (cytoplasm)
   Genes: Morganella_morganii_FDAARGOS_172__.RAST.CDS.3582 or (Morganella_morganii_FDAARGOS_172__.RAST.CDS.1994 and Morganella_morganii_FDAARGOS_172__.RAST.CDS.2545)

7. Tetradecanoyl-CoA(myristoyl)-glycerol-3-phosphate O-acyltransferase
   Glycerol 3-phosphate + Tetradecanoyl-CoA (n-C14:0CoA) <=> 1-tetradecanoyl-sn-glycerol 3-phosphate + CoA  (cytoplasm)
   Genes: Morganella_morganii_FDAARGOS_172__.RAST.CDS.3582 or (Morganella_morganii_FDAARGOS_172__.RAST.CDS.2545 and Morganella_morganii_FDAARGOS_172__.RAST.CDS.1994)

8. dTDP-4-amino-4,6-dideoxy-D-glucose acetyltransferase, EC 2.3.1.210
   Acetyl-CoA + dTDP-4-amino-4,6-dideoxy-D-galactose => CoA + dTDP-4-acetamido-4,6-dideoxy-D-galactose + H+  (cytoplasm)
   Genes: Morganella_morganii_FDAARGOS_172__.RAST.CDS.3077

9. DTDP-4-Dehydrorhamnose 3, 5-Epimerase, EC 5.1.3.13
   dTDP-4-dehydro-6-deoxy-alpha-D-glucose(2-) => dTDP-4-dehydro-6-deoxy-L-mannose(2-)  (cytoplasm)

10. myristoyl-lipoteichoic acid synthesis (n=24), linked, N-acetylglucosamine substituted, EC 2.7.8.-
   Myristoyllipoteichoic acid (n=24), linked, unsubstituted + 24 UDP-N-acetyl-alpha-D-glucosamine(2-) <=> 24 H+ + Myristoyllipoteichoic acid (n=24), linked, N-acetyl-D-glucosamine + 24 UDP  (cytoplasm)
   Genes: Morganella_morganii_FDAARGOS_172__.RAST.CDS.3083

11. palmitoyl-lipoteichoic acid synthesis (n=24), linked, N-acetylglucosamine substituted, EC 2.7.8.-
   Palmitoyllipoteichoic acid (n=24), linked, unsubstituted + 24 UDP-N-acetyl-alpha-D-glucosamine(2-) <=> 24 H+ + Palmitoyllipoteichoic acid (n=24), linked, N-acetyl-D-glucosamine + 24 UDP  (cytoplasm)
   Genes: Morganella_morganii_FDAARGOS_172__.RAST.CDS.3083

12. stearoyl-lipoteichoic acid synthesis (n=24), linked, N-acetylglucosamine substituted, EC 2.7.8.-
   Stearoyllipoteichoic acid (n=24), linked, unsubstituted + 24 UDP-N-acetyl-alpha-D-glucosamine(2-) <=> 24 H+ + Stearoyllipoteichoic acid (n=24), linked, N-acetyl-D-glucosamine + 24 UDP  (cytoplasm)
   Genes: Morganella_morganii_FDAARGOS_172__.RAST.CDS.3083

13. anteisopentadecanoyl-lipoteichoic acid synthesis (n=24), linked, N-acetylglucosamine substituted, EC 2.7.8.-
   Anteisopentadecanoyllipoteichoic acid (n=24), linked, unsubstituted + 24 UDP-N-acetyl-alpha-D-glucosamine(2-) <=> Anteisopentadecanoyllipoteichoic acid (n=24), linked, N-acetyl-D-glucosamine + 24 H+ + 24 UDP  (cytoplasm)
   Genes: Morganella_morganii_FDAARGOS_172__.RAST.CDS.3083

14. anteisoheptadecanoyl-lipoteichoic acid synthesis (n=24), linked, N-acetylglucosamine substituted, EC 2.7.8.-
   Anteisoheptadecanoyllipoteichoic acid (n=24), linked, unsubstituted + 24 UDP-N-acetyl-alpha-D-glucosamine(2-) <=> Anteisoheptadecanoyllipoteichoic acid (n=24), linked, N-acetyl-D-glucosamine + 24 H+ + 24 UDP  (cytoplasm)
   Genes: Morganella_morganii_FDAARGOS_172__.RAST.CDS.3083

15. isotetradecanoyl-lipoteichoic acid synthesis (n=24), linked, N-acetylglucosamine substituted, EC 2.7.8.-
   Isotetradecanoyllipoteichoic acid (n=24), linked, unsubstituted + 24 UDP-N-acetyl-alpha-D-glucosamine(2-) <=> 24 H+ + Isotetradecanoyllipoteichoic acid (n=24), linked, N-acetyl-D-glucosamine + 24 UDP  (cytoplasm)
   Genes: Morganella_morganii_FDAARGOS_172__.RAST.CDS.3083

16. isopentadecanoyl-lipoteichoic acid synthesis (n=24), linked, N-acetylglucosamine substituted, EC 2.7.8.-
   Isopentadecanoyllipoteichoic acid (n=24), linked, unsubstituted + 24 UDP-N-acetyl-alpha-D-glucosamine(2-) <=> 24 H+ + Isopentadecanoyllipoteichoic acid (n=24), linked, N-acetyl-D-glucosamine + 24 UDP  (cytoplasm)
   Genes: Morganella_morganii_FDAARGOS_172__.RAST.CDS.3083

17. isohexadecanoyl-lipoteichoic acid synthesis (n=24), linked, N-acetylglucosamine substituted, EC 2.7.8.-
   Isohexadecanoyllipoteichoic acid (n=24), linked, unsubstituted + 24 UDP-N-acetyl-alpha-D-glucosamine(2-) <=> 24 H+ + Isohexadecanoyllipoteichoic acid (n=24), linked, N-acetyl-D-glucosamine + 24 UDP  (cytoplasm)
   Genes: Morganella_morganii_FDAARGOS_172__.RAST.CDS.3083

18. isoheptadecanoyl-lipoteichoic acid synthesis (n=24), linked, N-acetylglucosamine substituted, EC 2.7.8.-
   Isoheptadecanoyllipoteichoic acid (n=24), linked, unsubstituted + 24 UDP-N-acetyl-alpha-D-glucosamine(2-) <=> 24 H+ + Isoheptadecanoyllipoteichoic acid (n=24), linked, N-acetyl-D-glucosamine + 24 UDP  (cytoplasm)
   Genes: Morganella_morganii_FDAARGOS_172__.RAST.CDS.3083

19. UDP-N-acetylenolpyruvoylglucosamine reductase, EC 1.1.1.158
   H+ + NADPH + UDP-N-acetyl-3-O-(1-carboxyvinyl)-D-glucosamine => NADP+ + UDP-N-acetylmuramate  (cytoplasm)
   Genes: Morganella_morganii_FDAARGOS_172__.RAST.CDS.3145

20. UDP-N-acetylmuramoyl-L-alanine synthetase, EC 6.3.2.8
   L-alanine + ATP + UDP-N-acetylmuramate => ADP + H+ + phosphate + UDP-N-acetylmuramoyl-L-alanine  (cytoplasm)
   Genes: Morganella_morganii_FDAARGOS_172__.RAST.CDS.2237

21. UDP-N-acetylmuramoyl-L-alanyl-D-glutamate synthetase, EC 6.3.2.9
   ATP + D-Glutamate + UDP-N-acetylmuramoyl-L-alanine => ADP + H+ + phosphate + UDP-N-acetylmuramoyl-L-alanyl-D-glutamate  (cytoplasm)
   Genes: Morganella_morganii_FDAARGOS_172__.RAST.CDS.2240

22. UDP-N-acetylmuramoyl-L-alanyl-D-glutamyl-meso-2,6-diaminopimelate synthetase, EC 6.3.2.13
   meso-2,6-Diaminoheptanedioate + ATP + UDP-N-acetylmuramoyl-L-alanyl-D-glutamate => ADP + H+ + phosphate + UDP-N-acetylmuramoyl-L-alanyl-D-gamma-glutamyl-meso-2,6-diaminopimelate  (cytoplasm)
   Genes: Morganella_morganii_FDAARGOS_172__.RAST.CDS.2243

23. UDP-N-acetylmuramoyl-L-alanyl-D-glutamyl-meso-2,6-diaminopimeloyl-D-alanyl-D-alanine synthetase, EC 6.3.2.15
   D-Alanyl-D-alanine + ATP + UDP-N-acetylmuramoyl-L-alanyl-D-gamma-glutamyl-meso-2,6-diaminopimelate => ADP + H+ + phosphate + UDP-N-acetylmuramoyl-L-alanyl-D-glutamyl-meso-2,6-diaminopimeloyl-D-alanyl-D-alanine  (cytoplasm)

24. phospho-N-acetylmuramoyl-pentapeptide-transferase (meso-2,6-diaminopimelate), EC 2.7.8.13
   Undecaprenyl phosphate + UDP-N-acetylmuramoyl-L-alanyl-D-glutamyl-meso-2,6-diaminopimeloyl-D-alanyl-D-alanine => Undecaprenyl-diphospho-N-acetylmuramoyl-L-alanyl-D-glutamyl-meso-2,6-diaminopimeloyl-D-alanyl-D-alanine + UMP  (cytoplasm)
   Genes: Morganella_morganii_FDAARGOS_172__.RAST.CDS.2241

25. UDP-N-acetylglucosamine-N-acetylmuramyl-(pentapeptide)pyrophosphoryl-undecaprenol N-acetylglucosamine transferase, EC 2.4.1.227
   UDP-N-acetyl-alpha-D-glucosamine(2-) + Undecaprenyl-diphospho-N-acetylmuramoyl-L-alanyl-D-glutamyl-meso-2,6-diaminopimeloyl-D-alanyl-D-alanine => H+ + Undecaprenyl-diphospho-N-acetylmuramoyl-(N-acetylglucosamine)-L-ala-D-glu-meso-2,6-diaminopimeloyl-D-ala-D-ala + UDP  (cytoplasm)
   Genes: Morganella_morganii_FDAARGOS_172__.RAST.CDS.2238

26. glutamine synthetase (uaagmda), EC 6.3.1.2
   ATP + Ammonium + Undecaprenyl-diphospho-N-acetylmuramoyl-(N-acetylglucosamine)-L-ala-D-glu-meso-2,6-diaminopimeloyl-D-ala-D-ala => ADP + H+ + phosphate + Undecaprenyl-diphospho-N-acetylmuramoyl-(N-acetylglucosamine)-L-alanyl-D-glutaminyl-meso-2,6-diaminopimeloyl-D-alanyl-D-alanine  (cytoplasm)
   Genes: Morganella_morganii_FDAARGOS_172__.RAST.CDS.3453

27. Peptidoglycan subunit synthesis
   Peptidoglycan polymer (n-1 subunits) + H+ + Undecaprenyl-diphospho-N-acetylmuramoyl-(N-acetylglucosamine)-L-ala-D-glu-meso-2,6-diaminopimeloyl-D-ala-D-ala => Peptidoglycan polymer (n subunits) + CO2 + Undecaprenyl diphosphate  (cytoplasm)
   Genes: Morganella_morganii_FDAARGOS_172__.RAST.CDS.2591 or Morganella_morganii_FDAARGOS_172__.RAST.CDS.3244 or Morganella_morganii_FDAARGOS_172__.RAST.CDS.161

28. undecaprenyl-diphosphatase, EC 3.6.1.27
   H2O + Undecaprenyl diphosphate => H+ + phosphate + Undecaprenyl phosphate  (cytoplasm)
   Genes: Morganella_morganii_FDAARGOS_172__.RAST.CDS.2543

29. UDP-N-acetylglucosamine:undecaprenylphosphate N-acetylglucosamine -1-phosphate transferase, EC 2.7.8.33
   UDP-N-acetyl-alpha-D-glucosamine(2-) + Undecaprenyl phosphate => UMP + Undecaprenyl diphospho N-acetyl-glucosamine  (cytoplasm)
   Genes: Morganella_morganii_FDAARGOS_172__.RAST.CDS.3083

30. phospho-N-acetylmuramoyl-pentapeptide-transferase (gamma-glutamate), EC 2.7.8.13
   UDP-N-acetylmuramoyl-L-alanyl-gamma-D-glutamyl-L-lysyl-D-alanyl-D-alanine + Undecaprenyl phosphate => Undecaprenyl-diphospho-N-acetylmuramoyl-L-alanyl-gamma-D-glutamyl-L-lysyl-D-alanyl-D-alanine + UMP  (cytoplasm)
   Genes: Morganella_morganii_FDAARGOS_172__.RAST.CDS.2241

31. UDP-N-acetylglucosamine-N-acetylmuramyl-(pentapeptide)pyrophosphoryl-undecaprenol N-acetylglucosamine transferase, EC 2.4.1.227
   Undecaprenyl-diphospho-N-acetylmuramoyl-L-alanyl-gamma-D-glutamyl-L-lysyl-D-alanyl-D-alanine + UDP-N-acetyl-alpha-D-glucosamine(2-) => H+ + Undecaprenyl-diphospho-N-acetylmuramoyl-(N-acetylglucosamine)-L-alanyl-gamma-D-glutamyl-L-lysyl-D-alanyl-D-alanine + UDP  (cytoplasm)
   Genes: Morganella_morganii_FDAARGOS_172__.RAST.CDS.2238

32. glutamine synthetase (uaaGgla), EC 6.3.1.2
   ATP + Ammonium + Undecaprenyl-diphospho-N-acetylmuramoyl-(N-acetylglucosamine)-L-alanyl-gamma-D-glutamyl-L-lysyl-D-alanyl-D-alanine => ADP + H+ + phosphate + Undecaprenyl-diphospho-N-acetylmuramoyl-(N-acetylglucosamine)-L-alanyl-D-isoglutaminyl-L-lysyl-D-alanyl-D-alanine  (cytoplasm)
   Genes: Morganella_morganii_FDAARGOS_172__.RAST.CDS.3453

33. Undecaprenyl diphosphate synthase, EC 2.5.1.31
   Farnesyl diphosphate + 8 Isopentenyl diphosphate => 8 Diphosphate + Undecaprenyl diphosphate  (cytoplasm)
   Genes: Morganella_morganii_FDAARGOS_172__.RAST.CDS.3857

34. URFGTT, EC 2.1.1.-
   2-Octaprenyl-6-methoxy-1,4-benzoquinone + S-Adenosyl-L-methionine => 2-Octaprenyl-3-methyl-6-methoxy-1,4-benzoquinone + S-Adenosyl-L-homocysteine + H+  (cytoplasm)
   Genes: Morganella_morganii_FDAARGOS_172__.RAST.CDS.2047